Other types of O-glycan biosynthesis - Pseudoliparis swirei (Mariana hadal snailfish)
KEGG pathway pswi00514
Organism: Pseudoliparis swirei (Mariana hadal snailfish) (Eukaryotes > Animals > Fishes > other Teleostei)
Projected from a reference pathway through KEGG orthologs, so not all of it need apply to this organism.
Class: Metabolism > Glycan biosynthesis and metabolism

## Reactions
- UDP-alpha-D-galactose + Procollagen 5-hydroxy-L-lysine <=> UDP + 5-(D-Galactosyloxy)-L-lysine-procollagen (R03380, EC 2.4.1.50). Catalysed by collagen beta-1,O-galactosyltransferase: colgalt1a (130188832), 130189477, colgalt2b (130193669), cercam (130205751); lysyl hydroxylase/galactosyltransferase/glucosyltransferase: plod3 (130212044).
- UDP-glucose + 5-(D-Galactosyloxy)-L-lysine-procollagen <=> UDP + 1,2-D-Glucosyl-5-D-(galactosyloxy)-L-lysine-procollagen (R04491, EC 2.4.1.66). Catalysed by lysyl hydroxylase/galactosyltransferase/glucosyltransferase: plod3.
- UDP-N-acetyl-D-galactosamine + [Protein]-L-serine <=> UDP + Tn antigen (R05907, EC 2.4.1.41). Catalysed by polypeptide N-acetylgalactosaminyltransferase: galnt7 (130190586), galnt2 (130192602), galnt18b (130192857), galnt4 (130192904), galnt12 (130192978), 130193869, 130195952, 130195972, galnt9 (130196807), galnt6 (130199142), galnt16 (130201288), galnt14 (130202992), galnt13 (130203823), galnt3 (130204425), 130208383, 130209268, galnt17 (130211243), galnt1 (130213505).
- UDP-D-galactose + Tn antigen <=> UDP + Thomsen-Friedenreich antigen (R05908, EC 2.4.1.122). Catalysed by glycoprotein-N-acetylgalactosamine 3-beta-galactosyltransferase: c1galt1a (130192634), c1galt1la (130200132), c1galt1lb (130208758); C1GALT1-specific chaperone 1: c1galt1c1 (130209724).
- Dolichyl phosphate D-mannose + [Protein]-L-serine <=> Dolichyl phosphate + G13027 (R07620, EC 2.4.1.109). Catalysed by dolichyl-phosphate-mannose-protein mannosyltransferase: pomt1 (130196763), pomt2 (130201800).
- UDP-D-xylose + G13051 <=> UDP + G03532 (R09290, EC 2.4.2.42). Catalysed by UDP-D-xylose:beta-D-glucoside alpha-1,3-D-xylosyltransferase: 130195559, gxylt1b (130200654), gxylt2 (130209006).
- GDP-L-fucose + [Protein]-L-serine <=> GDP + G13052 (R09295, EC 2.4.1.221). Catalysed by peptide-O-fucosyltransferase: pofut1 (130199318), pofut2 (130200783).
- UDP-N-acetyl-D-glucosamine + G13052 <=> UDP + G13053 (R09296, EC 2.4.1.222). Catalysed by fringe: lfng (130189254), 130190598, mfng (130190749), rfng (130203282).
- CMP-N-acetylneuraminate + G13054 <=> CMP + G05914 (R09297, EC 2.4.3.6). Catalysed by N-acetyllactosaminide alpha-2,3-sialyltransferase (sialyltransferase 6): st3gal3a (130193853), st3gal3b (130197648).
- CMP-N-acetylneuraminate + G13054 <=> CMP + G10982 (R09298, EC 2.4.3.1). Catalysed by beta-galactoside alpha-2,6-sialyltransferase (sialyltransferase 1): st6gal1 (130191951); beta-galactoside alpha-2,6-sialyltransferase (sialyltransferase 2): st6gal2a (130205480).
- UDP-D-galactose + G13053 <=> UDP + G13054 (R09299, EC 2.4.1.-). Catalysed by beta-1,4-galactosyltransferase 1: 130206202; beta-1,4-galactosyltransferase 3: si:dkey-199f5.8 (130187941), b4galt3 (130199366).
- UDP-N-acetyl-D-glucosamine + [Protein]-L-serine <=> UDP + G12573 (R09304, EC 2.4.1.255). Catalysed by protein O-GlcNAc transferase: 130209238; EGF domain-specific O-GlcNAc transferase: eogt (130207972).
- UDP-D-glucose + [Protein]-L-serine <=> UDP + G13051 (R09315, EC 2.4.1.376). Catalysed by EGF-domain serine glucosyl/xylosyltransferase: poglut1 (130191512).
- UDP-D-glucose + G13052 <=> UDP + G10981 (R09316, EC 2.4.1.-). Catalysed by UDP-glucose:O-linked fucose beta-1,3-glucosyltransferase: b3glcta (130210570), b3glctb (130213064).
- UDP-D-xylose + G03532 <=> UDP + G10913 (R12637, EC 2.4.2.62). Catalysed by xylosyl alpha-1,3-xylosyltransferase: xxylt1 (130193657).

## Other genes on the map
- pofut4 (130209265): peptide-O-fucosyltransferase [K11257; EC 2.4.1.221]
